Ribosome - Mycoplasma ovis
KEGG pathway mov03010
Organism: Mycoplasma ovis (Prokaryotes > Bacteria > Mycoplasmatota > Mycoplasma)
The steps and any description are KEGG's general ones. This genome's genes are matched to them by orthology.
Only part of this genome's gene assignments is listed here.
Class: Genetic Information Processing > Translation

## Genes
- OVS_00995: large subunit ribosomal protein L1 [K02863]
- OVS_02685: large subunit ribosomal protein L10 [K02864]
- OVS_00990: large subunit ribosomal protein L11 [K02867]
- OVS_03125: large subunit ribosomal protein L13 [K02871]
- OVS_02605: large subunit ribosomal protein L14 [K02874]
- OVS_02565: large subunit ribosomal protein L15 [K02876]
- OVS_02620: large subunit ribosomal protein L16 [K02878]
- OVS_01690: large subunit ribosomal protein L17 [K02879]
- OVS_02575: large subunit ribosomal protein L18 [K02881]
- OVS_01560: large subunit ribosomal protein L19 [K02884]
- OVS_02880: large subunit ribosomal protein L20 [K02887]
- OVS_02720: large subunit ribosomal protein L21 [K02888]
- OVS_02630: large subunit ribosomal protein L22 [K02890]
- OVS_02655: large subunit ribosomal protein L23 [K02892]
- OVS_02600: large subunit ribosomal protein L24 [K02895]
- OVS_01020: large subunit ribosomal protein L27 [K02899]
- OVS_01440: large subunit ribosomal protein L28 [K02902]
- OVS_02615: large subunit ribosomal protein L29 [K02904]
- OVS_02665: large subunit ribosomal protein L3 [K02906]
- OVS_00230: large subunit ribosomal protein L31 [K02909]
- rpmH (OVS_04470): large subunit ribosomal protein L34 [K02914]
- OVS_02875: large subunit ribosomal protein L35 [K02916]
- OVS_02660: large subunit ribosomal protein L4 [K02926]
- OVS_02595: large subunit ribosomal protein L5 [K02931]
- OVS_02580: large subunit ribosomal protein L6 [K02933]
- rplL (OVS_02680): large subunit ribosomal protein L7/L12 [K02935]
- OVS_02670: small subunit ribosomal protein S10 [K02946]
- OVS_02535: small subunit ribosomal protein S11 [K02948]
- OVS_01635: small subunit ribosomal protein S12 [K02950]
- OVS_02540: small subunit ribosomal protein S13 [K02952]
- rpsN (OVS_02590): small subunit ribosomal protein S14 [K02954]
- OVS_00985: small subunit ribosomal protein S15 [K02956]
- OVS_02030: small subunit ribosomal protein S16 [K02959]
- OVS_02610: small subunit ribosomal protein S17 [K02961]
- OVS_00115: small subunit ribosomal protein S18 [K02963]
- OVS_02635: small subunit ribosomal protein S19 [K02965]
- OVS_01260: small subunit ribosomal protein S2 [K02967]
- OVS_02975: small subunit ribosomal protein S20 [K02968]
- OVS_02625: small subunit ribosomal protein S3 [K02982]
- OVS_01445: small subunit ribosomal protein S4 [K02986]
- OVS_02570: small subunit ribosomal protein S5 [K02988]
- OVS_00105: small subunit ribosomal protein S6 [K02990]
- OVS_01630: small subunit ribosomal protein S7 [K02992]
- OVS_02585: small subunit ribosomal protein S8 [K02994]
- OVS_02710: small subunit ribosomal protein S9 [K02996]
